A KEGG organism pathway
Organism: Christiangramia flava (Prokaryotes > Bacteria > Bacteroidota > Christiangramia)
The steps and any description are KEGG's general ones. This genome's genes are matched to them by orthology.

[Genes]
  GRFL_1653: Aspartate racemase [K01779; EC 5.1.1.13]

This pathway is Nonribosomal peptide structures - Christiangramia flava.
KEGG pathway gfl01054
Class: Metabolism > Metabolism of terpenoids and polyketides
